Aminoacyl-tRNA biosynthesis - Weissella diestrammenae
KEGG pathway wdi00970
Organism: Weissella diestrammenae (Prokaryotes > Bacteria > Bacilli > Weissella)
The steps and any description are KEGG's general ones. This genome's genes are matched to them by orthology.
Class: Genetic Information Processing > Translation

Reactions
- L-Asparaginyl-tRNA(Asn) => L-Aspartyl-tRNA(Asn). L-Asparaginyl-tRNA(Asn) + L-Glutamate + Orthophosphate + ADP <=> L-Aspartyl-tRNA(Asn) + L-Glutamine + ATP + H2O (R04212, EC 6.3.5.6). Catalysed by aspartyl-tRNA(Asn)/glutamyl-tRNA(Gln) amidotransferase subunit B: gatB (H9L19_01555); aspartyl-tRNA(Asn)/glutamyl-tRNA(Gln) amidotransferase subunit C: gatC (H9L19_01565).
- L-Glutamate => L-Glutamyl-tRNA(Gln). ATP + L-Glutamate + tRNA(Gln) <=> AMP + Diphosphate + L-Glutamyl-tRNA(Gln) (R03651, EC 6.1.1.24). Catalysed by nondiscriminating glutamyl-tRNA synthetase: H9L19_04895.
- Glutaminyl-tRNA => L-Glutamyl-tRNA(Gln). Glutaminyl-tRNA + L-Glutamate + Orthophosphate + ADP <=> L-Glutamyl-tRNA(Gln) + L-Glutamine + ATP + H2O (R03905, EC 6.3.5.7). Catalysed by aspartyl-tRNA(Asn)/glutamyl-tRNA(Gln) amidotransferase subunit B: gatB; aspartyl-tRNA(Asn)/glutamyl-tRNA(Gln) amidotransferase subunit C: gatC.
- L-Glutamate => L-Glutamyl-tRNA(Glu). tRNA(Glu) + L-Glutamate + ATP <=> L-Glutamyl-tRNA(Glu) + Diphosphate + AMP (R05578, EC 6.1.1.24). Catalysed by nondiscriminating glutamyl-tRNA synthetase: H9L19_04895.

Other genes on the map
- H9L19_03715: tRNA-Ala [K14218]
- H9L19_05165: tRNA-Ala [K14218]
- H9L19_05470: tRNA-Ala [K14218]
- H9L19_01470: tRNA-Arg [K14219]
- H9L19_01755: tRNA-Arg [K14219]
- H9L19_03040: tRNA-Arg [K14219]
- H9L19_04185: tRNA-Arg [K14219]
- H9L19_05045: tRNA-Arg [K14219]
- H9L19_00970: tRNA-Asn [K14220]
- H9L19_04070: tRNA-Asn [K14220]
- H9L19_04160: tRNA-Asn [K14220]
- H9L19_01440: tRNA-Asp [K14221]
- H9L19_04395: tRNA-Asp [K14221]
- H9L19_04385: tRNA-Cys [K14222]
- H9L19_03380: tRNA-Gln [K14223]
- H9L19_04855: tRNA-Gln [K14223]
- H9L19_01015: tRNA-Glu [K14224]
- H9L19_02245: tRNA-Glu [K14224]
- H9L19_02270: tRNA-Glu [K14224]
- H9L19_01430: tRNA-Gly [K14225]
- H9L19_01540: tRNA-Gly [K14225]
- H9L19_01545: tRNA-Gly [K14225]
- H9L19_04415: tRNA-His [K14226]
- H9L19_01425: tRNA-Ile [K14227]
- H9L19_04055: tRNA-Ile [K14227]
- H9L19_01475: tRNA-Leu [K14228]
- H9L19_02060: tRNA-Leu [K14228]
- H9L19_04175: tRNA-Leu [K14228]
- H9L19_04420: tRNA-Leu [K14228]
- H9L19_05490: tRNA-Leu [K14228]
- H9L19_06520: tRNA-Leu [K14228]
- H9L19_01485: tRNA-Lys [K14229]
- H9L19_03845: tRNA-Lys [K14229]
- H9L19_05775: tRNA-Lys [K14229]
- H9L19_01445: tRNA-Met [K14230]
- H9L19_01455: tRNA-Ile [K14230]
- H9L19_01460: tRNA-Met [K14230]
- H9L19_02020: tRNA-Met [K14230]
- H9L19_01435: tRNA-Phe [K14231]
- H9L19_04400: tRNA-Phe [K14231]
- H9L19_01465: tRNA-Pro [K14232]
- H9L19_05505: tRNA-Pro [K14232]
- H9L19_00455: tRNA-Ser [K14233]
- H9L19_00465: tRNA-Ser [K14233]
- H9L19_01140: tRNA-Ser [K14233]
- H9L19_01420: tRNA-Ser [K14233]
- H9L19_01450: tRNA-Ser [K14233]
- H9L19_02025: tRNA-Ser [K14233]
- H9L19_01480: tRNA-Thr [K14234]
- H9L19_04075: tRNA-Thr [K14234]
- H9L19_04180: tRNA-Thr [K14234]
- H9L19_04405: tRNA-Trp [K14235]
- H9L19_04410: tRNA-Trp [K14235]
- H9L19_03385: tRNA-Tyr [K14236]
- H9L19_01490: tRNA-Val [K14237]
- H9L19_04390: tRNA-Val [K14237]
- H9L19_05485: tRNA-Val [K14237]
